Amino sugar and nucleotide sugar metabolism - Eutrema salsugineum (saltwater cress)
KEGG pathway eus00520
Organism: Eutrema salsugineum (saltwater cress) (Eukaryotes > Plants > Eudicots > Mustard family)
The steps and any description are KEGG's general ones. This genome's genes are matched to them by orthology.
Class: Metabolism > Glycan biosynthesis and metabolism

UDP-GlcNAc biosynthesis, eukaryotes, Fru-6P => UDP-GlcNAc (module M00892, complete in this genome)
1. D-Fructose 6-phosphate => D-Glucosamine 6-phosphate. L-Glutamine + D-Fructose 6-phosphate <=> L-Glutamate + D-Glucosamine 6-phosphate (R00768, EC 2.6.1.16). Catalysed by glutamine---fructose-6-phosphate transaminase (isomerizing): EUTSA_v10002424mg.
2. D-Glucosamine 6-phosphate => N-Acetyl-D-glucosamine 6-phosphate. Acetyl-CoA + D-Glucosamine 6-phosphate <=> CoA + N-Acetyl-D-glucosamine 6-phosphate (R02058, EC 2.3.1.4). Catalysed by glucosamine-phosphate N-acetyltransferase: EUTSA_v10014892mg.
3. N-Acetyl-D-glucosamine 6-phosphate <=> N-Acetyl-alpha-D-glucosamine 1-phosphate (R08193, EC 5.4.2.3). Catalysed by phosphoacetylglucosamine mutase: EUTSA_v10013080mg.
4. N-Acetyl-alpha-D-glucosamine 1-phosphate => UDP-N-acetyl-alpha-D-glucosamine. UTP + N-Acetyl-alpha-D-glucosamine 1-phosphate <=> Diphosphate + UDP-N-acetyl-alpha-D-glucosamine (R00416, EC 2.7.7.23). Catalysed by UDP-N-acetylglucosamine/UDP-N-acetylgalactosamine diphosphorylase: EUTSA_v10007394mg, EUTSA_v10016553mg.

UDP-Glc biosynthesis, Glc => UDP-Glc (module M00549, complete in this genome)
1. alpha-D-Glucose => alpha-D-Glucose 6-phosphate. ATP + alpha-D-Glucose <=> ADP + alpha-D-Glucose 6-phosphate (R01786, EC 2.7.1.1). Catalysed by hexokinase: EUTSA_v10001968mg, EUTSA_v10011415mg, EUTSA_v10011426mg, EUTSA_v10020562mg, EUTSA_v10027262mg.
2. alpha-D-Glucose 6-phosphate <=> D-Glucose 1-phosphate. D-Glucose 1-phosphate <=> alpha-D-Glucose 6-phosphate (R00959, EC 5.4.2.2). Catalysed by phosphoglucomutase: EUTSA_v10007178mg, EUTSA_v10012968mg, EUTSA_v10018328mg.
3. D-Glucose 1-phosphate <=> UDP-glucose. UTP + D-Glucose 1-phosphate <=> Diphosphate + UDP-glucose (R00289, EC 2.7.7.64, 2.7.7.9). Catalysed by UTP--glucose-1-phosphate uridylyltransferase: EUTSA_v10013449mg, EUTSA_v10020665mg; UDP-sugar pyrophosphorylase: EUTSA_v10000457mg.

UDP-Xyl/L-Ara biosynthesis, UDP-Glc => UDP-Xyl => UDP-L-Ala (module M00997, complete in this genome)
1. UDP-glucose => UDP-glucuronate. UDP-glucose + H2O + 2 NAD+ <=> UDP-glucuronate + 2 NADH + 2 H+ (R00286, EC 1.1.1.22). Catalysed by UDPglucose 6-dehydrogenase: EUTSA_v10004110mg, EUTSA_v10010007mg, EUTSA_v10013414mg, EUTSA_v10027800mg.
2. UDP-glucuronate => UDP-D-xylose. UDP-glucuronate <=> UDP-D-xylose + CO2 (R01384, EC 4.1.1.35). Catalysed by UDP-glucuronate decarboxylase: EUTSA_v10001451mg, EUTSA_v10002602mg, EUTSA_v10005973mg, EUTSA_v10010296mg, EUTSA_v10014020mg, EUTSA_v10016891mg; UDP-apiose/xylose synthase: EUTSA_v10007880mg, EUTSA_v10016776mg, EUTSA_v10025153mg.
3. UDP-D-xylose <=> UDP-L-arabinose. UDP-L-arabinose <=> UDP-D-xylose (R01473, EC 5.1.3.5). Catalysed by UDP-arabinose 4-epimerase: EUTSA_v10000899mg, EUTSA_v10007740mg, EUTSA_v10025334mg.

GDP-Man biosynthesis, Man => GDP-Man (module M01015, complete in this genome)
1. D-Mannose => D-Mannose 6-phosphate. ATP + D-Mannose <=> ADP + D-Mannose 6-phosphate (R01326, EC 2.7.1.1). Catalysed by hexokinase: EUTSA_v10001968mg, EUTSA_v10011415mg, EUTSA_v10011426mg, EUTSA_v10020562mg, EUTSA_v10027262mg.
2. D-Mannose 6-phosphate <=> D-Mannose 1-phosphate (R01818, EC 5.4.2.8). Catalysed by phosphomannomutase: EUTSA_v10001604mg.
3. D-Mannose 1-phosphate <=> GDP-mannose. GTP + D-Mannose 1-phosphate <=> Diphosphate + GDP-mannose (R00885, EC 2.7.7.13). Catalysed by mannose-1-phosphate guanylyltransferase: EUTSA_v10002042mg, EUTSA_v10016850mg, EUTSA_v10018622mg, EUTSA_v10025578mg, EUTSA_v10027808mg.

UDP-L-Ara biosynthesis, L-Ala => UDP-L-Ala (module M00998, complete in this genome)
1. L-Arabinose => beta-L-Arabinose 1-phosphate. ATP + L-Arabinose <=> ADP + beta-L-Arabinose 1-phosphate (R01754, EC 2.7.1.46). Catalysed by L-arabinokinase: EUTSA_v10012582mg, EUTSA_v10024313mg.
2. beta-L-Arabinose 1-phosphate <=> UDP-L-arabinose. UTP + beta-L-Arabinose 1-phosphate <=> Diphosphate + UDP-L-arabinose (R03077, EC 2.7.7.64). Catalysed by UDP-sugar pyrophosphorylase: EUTSA_v10000457mg.

UDP-GlcA biosynthesis, myo-inositol => GlcA => UDP-GlcA (module M00994, complete in this genome)
1. myo-Inositol => D-Glucuronate. myo-Inositol + Oxygen <=> D-Glucuronate + H2O (R01184, EC 1.13.99.1). Catalysed by inositol oxygenase: EUTSA_v10002046mg, EUTSA_v10009301mg, EUTSA_v10014148mg, EUTSA_v10025773mg.
2. D-Glucuronate => D-Glucuronate 1-phosphate. ATP + D-Glucuronate <=> ADP + D-Glucuronate 1-phosphate (R01476, EC 2.7.1.43). Catalysed by glucuronokinase: EUTSA_v10013912mg, EUTSA_v10020980mg.
3. D-Glucuronate 1-phosphate <=> UDP-glucuronate. UTP + D-Glucuronate 1-phosphate <=> Diphosphate + UDP-glucuronate (R01381, EC 2.7.7.64). Catalysed by UDP-sugar pyrophosphorylase: EUTSA_v10000457mg.

GDP-L-Fuc biosynthesis, L-Fuc => GDP-L-Fuc (module M01001, complete in this genome)
1. L-Fucose => L-Fucose 1-phosphate. ATP + L-Fucose <=> ADP + L-Fucose 1-phosphate (R03161, EC 2.7.1.52). Catalysed by fucokinase / fucose-1-phosphate guanylyltransferase: EUTSA_v10006637mg.
2. L-Fucose 1-phosphate <=> GDP-L-fucose. GTP + L-Fucose 1-phosphate <=> Diphosphate + GDP-L-fucose (R01951, EC 2.7.7.30). Catalysed by fucokinase / fucose-1-phosphate guanylyltransferase: EUTSA_v10006637mg.

Further reactions
  N-Acetyl-alpha-D-galactosamine 1-phosphate <=> UDP-N-acetyl-D-galactosamine. UTP + N-Acetyl-alpha-D-galactosamine 1-phosphate <=> Diphosphate + UDP-N-acetyl-D-galactosamine (R10183, EC 2.7.7.83). Catalysed by UDP-N-acetylglucosamine/UDP-N-acetylgalactosamine diphosphorylase: EUTSA_v10007394mg, EUTSA_v10016553mg.
  N-Acetyl-D-glucosamine => N-Acetyl-D-glucosamine 6-phosphate. ATP + N-Acetyl-D-glucosamine <=> ADP + N-Acetyl-D-glucosamine 6-phosphate (R01201, EC 2.7.1.59). Catalysed by N-acetylglucosamine kinase: EUTSA_v10008046mg.
  D-Fructose 6-phosphate <=> D-Mannose 6-phosphate. D-Mannose 6-phosphate <=> D-Fructose 6-phosphate (R00772, EC 5.3.1.8). Catalysed by mannose-6-phosphate isomerase: EUTSA_v10018552mg, EUTSA_v10020776mg.
  alpha-D-Galactose 1-phosphate <=> UDP-alpha-D-galactose. UDP-glucose + alpha-D-Galactose 1-phosphate <=> D-Glucose 1-phosphate + UDP-alpha-D-galactose (R00955, EC 2.7.7.12). Catalysed by UDPglucose--hexose-1-phosphate uridylyltransferase: EUTSA_v10013996mg.
  UDP-glucuronate <=> UDP-D-galacturonate (R01385, EC 5.1.3.6). Catalysed by UDP-glucuronate 4-epimerase: EUTSA_v10001454mg, EUTSA_v10002521mg, EUTSA_v10025193mg, EUTSA_v10028667mg, EUTSA_v10028672mg.
  UDP-glucose <=> UDP-alpha-D-galactose (R00291, EC 5.1.3.2). Catalysed by UDP-glucose 4-epimerase: EUTSA_v10008065mg, EUTSA_v10023559mg, EUTSA_v10023564mg, EUTSA_v10025610mg, EUTSA_v10028777mg.
  Chitin => N-Acetyl-D-glucosamine. Chitin + H2O <=> N-Acetyl-D-glucosamine + Chitin (R01206, EC 3.2.1.14). Catalysed by chitinase: EUTSA_v10001575mg, EUTSA_v10001579mg, EUTSA_v10001580mg, EUTSA_v10001581mg, EUTSA_v10001590mg, EUTSA_v10001652mg, EUTSA_v10001788mg, EUTSA_v10004675mg, EUTSA_v10010625mg, EUTSA_v10014413mg, EUTSA_v10017716mg, EUTSA_v10025464mg; basic endochitinase B: EUTSA_v10021149mg.
  D-Glucosamine => D-Glucosamine 6-phosphate. ATP + D-Glucosamine <=> ADP + D-Glucosamine 6-phosphate (R01961, EC 2.7.1.1). Catalysed by hexokinase: EUTSA_v10001968mg, EUTSA_v10011415mg, EUTSA_v10011426mg, EUTSA_v10020562mg, EUTSA_v10027262mg.
  Chitin => Chitobiose. Chitin + H2O <=> Chitobiose + Chitin (R02334, EC 3.2.1.14). Catalysed by chitinase: EUTSA_v10001575mg, EUTSA_v10001579mg, EUTSA_v10001580mg, EUTSA_v10001581mg, EUTSA_v10001590mg, EUTSA_v10001652mg, EUTSA_v10001788mg, EUTSA_v10004675mg, EUTSA_v10010625mg, EUTSA_v10014413mg, EUTSA_v10017716mg, EUTSA_v10025464mg; basic endochitinase B: EUTSA_v10021149mg.
  Chitobiose => N-Acetyl-D-glucosamine. Chitobiose + H2O <=> 2 N-Acetyl-D-glucosamine (R00022, EC 3.2.1.52). Catalysed by hexosaminidase: EUTSA_v10007179mg, EUTSA_v10010264mg, EUTSA_v10018379mg.
  alpha-D-Glucose 6-phosphate <=> beta-D-Fructose 6-phosphate (R02740, EC 5.3.1.9). Catalysed by glucose-6-phosphate isomerase: EUTSA_v10003173mg, EUTSA_v10024695mg.
  alpha-D-Glucose 6-phosphate <=> D-Fructose 6-phosphate (R13199, EC 5.3.1.9). Catalysed by glucose-6-phosphate isomerase: EUTSA_v10003173mg, EUTSA_v10024695mg.
  D-Glucose 1-phosphate <=> ADP-glucose. ATP + D-Glucose 1-phosphate <=> Diphosphate + ADP-glucose (R00948, EC 2.7.7.27). Catalysed by glucose-1-phosphate adenylyltransferase: EUTSA_v10000141mg, EUTSA_v10002570mg, EUTSA_v10003993mg, EUTSA_v10007379mg, EUTSA_v10009542mg, EUTSA_v10013265mg, EUTSA_v10024927mg.
  UDP-glucose => UDP-6-sulfoquinovose. UDP-glucose + Sulfite <=> UDP-6-sulfoquinovose + H2O (R05775, EC 3.13.1.1). Catalysed by UDP-sulfoquinovose synthase: EUTSA_v10025085mg.
  UDP-glucuronate => UDP-apiose. UDP-glucuronate <=> UDP-apiose + CO2 (R01386). Catalysed by UDP-apiose/xylose synthase: EUTSA_v10007880mg, EUTSA_v10016776mg, EUTSA_v10025153mg.
  UDP-D-xylose => 1,4-beta-D-Xylan. UDP-D-xylose + 1,4-beta-D-Xylan <=> UDP + 1,4-beta-D-Xylan (R03928, EC 2.4.2.24). Catalysed by 1,4-beta-D-xylan synthase: EUTSA_v10006597mg.
  1,4-beta-D-Xylan => D-Xylose. D-Xylose + 1,4-beta-D-Xylan <=> 1,4-beta-D-Xylan + H2O (R01433, EC 3.2.1.37). Catalysed by xylan 1,4-beta-xylosidase: EUTSA_v10003678mg, EUTSA_v10012739mg, EUTSA_v10022061mg.
  UDP-L-arabinose <=> UDP-L-arabinofuranose (R09009, EC 5.4.99.30). Catalysed by reversibly glycosylated polypeptide / UDP-arabinopyranose mutase: EUTSA_v10013907mg, EUTSA_v10013945mg, EUTSA_v10013999mg, EUTSA_v100196160m, EUTSA_v10021014mg, EUTSA_v10022220mg.
  Arabinan => L-Arabinose. Arabinan + H2O <=> Arabinan + L-Arabinose (R01762, EC 3.2.1.55). Catalysed by alpha-L-arabinofuranosidase: EUTSA_v10015637mg, EUTSA_v10020209mg.
  GDP-mannose <=> GDP-L-galactose (R00889, EC 5.1.3.18). Catalysed by GDP-D-mannose 3', 5'-epimerase: EUTSA_v10004408mg.
  GDP-mannose <=> GDP-L-gulose (R07672, EC 5.1.3.18). Catalysed by GDP-D-mannose 3', 5'-epimerase: EUTSA_v10004408mg.
  alpha-D-Galactose 1-phosphate <=> UDP-alpha-D-galactose. UTP + alpha-D-Galactose 1-phosphate <=> Diphosphate + UDP-alpha-D-galactose (R00502, EC 2.7.7.64). Catalysed by UDP-sugar pyrophosphorylase: EUTSA_v10000457mg.
  1-Phospho-alpha-D-galacturonate => D-Galacturonate. ATP + D-Galacturonate <=> ADP + 1-Phospho-alpha-D-galacturonate (R01980, EC 2.7.1.44). Catalysed by galacturonokinase: EUTSA_v10020814mg.
  UDP-D-galacturonate => Pectin. n UDP-D-galacturonate <=> n UDP + Pectin (R05191, EC 2.4.1.43). Catalysed by alpha-1,4-galacturonosyltransferase: EUTSA_v10000819mg, EUTSA_v10001954mg, EUTSA_v10002465mg, EUTSA_v10005820mg, EUTSA_v10007109mg, EUTSA_v10007318mg, EUTSA_v10016387mg, EUTSA_v10016398mg, EUTSA_v10020416mg, EUTSA_v10024734mg.
  D-Fructose => D-Fructose 6-phosphate. ATP + D-Fructose <=> ADP + D-Fructose 6-phosphate (R00760, EC 2.7.1.1, 2.7.1.4). Catalysed by hexokinase: EUTSA_v10001968mg, EUTSA_v10011415mg, EUTSA_v10011426mg, EUTSA_v10020562mg, EUTSA_v10027262mg; fructokinase: EUTSA_v10006096mg, EUTSA_v10008196mg, EUTSA_v10014000mg, EUTSA_v10016928mg, EUTSA_v10018694mg, EUTSA_v10029371mg.
  alpha-D-Xylose 1-phosphate <=> UDP-D-xylose. UTP + alpha-D-Xylose 1-phosphate <=> Diphosphate + UDP-D-xylose (R01471, EC 2.7.7.64). Catalysed by UDP-sugar pyrophosphorylase: EUTSA_v10000457mg.
  N-Acetyl-D-galactosamine => N-Acetyl-alpha-D-galactosamine 1-phosphate. N-Acetyl-D-galactosamine + ATP <=> N-Acetyl-alpha-D-galactosamine 1-phosphate + ADP (R08967, EC 2.7.1.157). Catalysed by N-acetylgalactosamine kinase: EUTSA_v10020583mg.

Modules complete in this genome
  UDP-Glc biosynthesis, Glc => UDP-Glc (M00549)
  UDP-GlcNAc biosynthesis, eukaryotes, Fru-6P => UDP-GlcNAc (M00892)
  UDP-L-Ara biosynthesis, L-Ala => UDP-L-Ala (M00998)
  UDP-Xyl/L-Ara biosynthesis, UDP-Glc => UDP-Xyl => UDP-L-Ala (M00997)
  UDP-GlcA/GalA biosynthesis, UDP-Glc => UDP-GlcA => UDP-GalA (M00999)
  UDP-GlcA biosynthesis, myo-inositol => GlcA => UDP-GlcA (M00994)
  UDP-GlcNAc biosynthesis, GlcNAc => UDP-GlcNAc (M01003)
  GDP-Man biosynthesis, Man => GDP-Man (M01015)
  GDP-L-Fuc biosynthesis, L-Fuc => GDP-L-Fuc (M01001)
  GDP-Man biosynthesis, Fru-6P => GDP-Man (M01000)
